A KEGG organism pathway
Organism: Nanchangia anserum (Prokaryotes > Bacteria > Actinomycetota > Nanchangia)
Derived from the reference map by orthology, which does not show that the pathway is active here.

## Reactions
Dhurrin => (S)-4-Hydroxymandelonitrile. Dhurrin + H2O <=> (S)-4-Hydroxymandelonitrile + beta-D-Glucose (R10035, EC 3.2.1.21). Catalysed by beta-glucosidase: H8R18_00540; beta-glucosidase: H8R18_00845.
Glycine <=> L-Serine. 5,10-Methylenetetrahydrofolate + Glycine + H2O <=> Tetrahydrofolate + L-Serine (R00945, EC 2.1.2.1). Catalysed by glycine hydroxymethyltransferase: H8R18_01550.
Prunasin => Mandelonitrile. Prunasin + H2O <=> Mandelonitrile + D-Glucose (R02558, EC 3.2.1.21). Catalysed by beta-glucosidase: H8R18_00540; beta-glucosidase: H8R18_00845.
Amygdalin => Prunasin. Prunasin + D-Glucose <=> Amygdalin + H2O (R02985, EC 3.2.1.21). Catalysed by beta-glucosidase: H8R18_00540; beta-glucosidase: H8R18_00845.
Lotaustralin => (2R)-2-Hydroxy-2-methylbutanenitrile. Lotaustralin + H2O <=> (2R)-2-Hydroxy-2-methylbutanenitrile + beta-D-Glucose (R10039, EC 3.2.1.21). Catalysed by beta-glucosidase: H8R18_00540; beta-glucosidase: H8R18_00845.
Linamarin => Acetone cyanohydrin. Linamarin + H2O <=> Acetone cyanohydrin + beta-D-Glucose (R10040, EC 3.2.1.21). Catalysed by beta-glucosidase: H8R18_00540; beta-glucosidase: H8R18_00845.

This pathway is Cyanoamino acid metabolism - Nanchangia anserum.
KEGG pathway wik00460
Class: Metabolism > Metabolism of other amino acids
